# Lipid metabolism > galactolipid and sulfolipid biosynthesis > UDP-sulfoquinovose synthase

Organism: Populus trichocarpa
Source: MapMan bin assignment (PLAZA 5.0)

Genes assigned to this bin (1):
- LOC7470695 (UDP-sulfoquinovose synthase, chloroplastic)

Identifier: 5.3.6
Parent bin: Lipid metabolism > galactolipid and sulfolipid biosynthesis
